Pyruvate fermentation in Anaerobium acetethylicum

Class: Fermentation. Proteins placed by automatic annotation (unreviewed entries).

Sub-pathway: formate from pyruvate
Step 1 of 1: formate C-acetyltransferase (EC 2.3.1.54). Genes: SAMN05421730_1004109 (A0A1D3TRH7)
  formate + acetyl-CoA = pyruvate + CoA [RHEA:11844]
